AGORA2 Clostridium baratii str Sullivan: Unassigned
Organism: Clostridium baratii str Sullivan
3 reactions and 2 genes.

1. ATP:(R)-Glycerate 3-Phosphotransferase Ec:2.7.1.31
   ATP + D-glycerate => 3-Phospho-D-glycerate + ADP + H+  (cytosol)
   Genes: U729_RS06095

2. Isocitrate:NADP+ Oxidoreductase (Decarboxylating) Ec:1.1.1.42
   Isocitrate + NADP+ <=> oxalatosuccinate(3-) + H+ + NADPH  (cytosol)
   Genes: U729_RS09765

3. Oxalosuccinate:NADP+ Oxidoreductase (Decarboxylating) Ec:1.1.1.42
   oxalatosuccinate(3-) + H+ => 2-Oxoglutarate + CO2  (cytosol)
   Genes: U729_RS09765